One subsystem of EMBL GEMs Bartonella schoenbuchensis R1, a genome-scale metabolic model of Bartonella schoenbuchensis R1: 4 reactions and 1 gene.
The model file names no subsystems; reactions are grouped by the subsystem or pathway that their identifiers have in BiGG, VMH, KEGG or MetaCyc, so a group may be only a fragment of its pathway.

- NADP+ + D-Serine ⇌ 2-Aminomalonate semialdehyde + H+ + NADPH in the cytosol. D-serine dehydrogenase, no gene assigned.
- NADP+ + L-Serine ⇌ 2-Aminomalonate semialdehyde + H+ + NADPH in the cytosol. L-serine dehydrogenase (EC 1.1.1.276), no gene assigned.
- 3-Phospho-D-glycerate + NAD+ → 3-Phosphohydroxypyruvate + H+ + NADH in the cytosol. Phosphoglycerate dehydrogenase (EC 1.1.1.95), no gene assigned.
- 3-Phosphohydroxypyruvate + L-Glutamate → 2-Oxoglutarate + O-Phospho-L-serine in the cytosol. Phosphoserine transaminase (EC 2.6.1.52), encoded by WP_078689434.1.

Subsystem: Glycine and Serine Metabolism